Urate degradation in Lentithecium fluviatile CBS 122367

Class: Purine metabolism. Proteins placed by automatic annotation (unreviewed entries).

Sub-pathway: (S)-allantoin from urate
Step 1 of 3: factor independent urate hydroxylase (EC 1.7.3.3). Genes: K458DRAFT_296513 (A0A6G1J949)
  urate + O2 + H2O = 5-hydroxyisourate + H2O2 [RHEA:21368]
